EMBL GEMs Aureimonas phyllosphaerae L9 753 KACC 16231 DSM 25026: Threonine and Lysine Metabolism
Organism: Aureimonas phyllosphaerae L9 753 KACC 16231 DSM 25026
13 reactions and 18 genes.
The model file names no subsystems; reactions are grouped by the subsystem or pathway that their identifiers have in BiGG, VMH, KEGG or MetaCyc, so a group may be only a fragment of its pathway.

1. Aspartate kinase (ASPK), EC 2.7.2.4
   L-Aspartate + ATP <=> 4-Phospho-L-aspartate + ADP  (cytosol)
   Genes: WP_055892160.1

2. Aspartate-semialdehyde dehydrogenase (ASAD), EC 1.2.1.11
   L-Aspartate 4-semialdehyde + NADP+ + Phosphate <=> 4-Phospho-L-aspartate + H+ + NADPH  (cytosol)
   Genes: WP_090963354.1

3. L-allo-threonine dehydrogenase (ATHRDHr), EC 1.1.1.381
   L-Allo-threonine + NADP+ <=> L-2-Amino-3-oxobutanoate + H+ + NADPH  (cytosol)
   Genes: WP_090959175.1

4. Homoserine dehydrogenase (NADPH) (HSDy), EC 1.1.1.3
   L-Homoserine + NADP+ <=> L-Aspartate 4-semialdehyde + H+ + NADPH  (cytosol)
   Genes: WP_090959493.1

5. Dihydrodipicolinate synthase (DHDPS)
   L-Aspartate 4-semialdehyde + Pyruvate => 2,3-Dihydrodipicolinate + H+ + 2 H2O  (cytosol)
   Genes: WP_090958158.1 or WP_090965665.1 or WP_090965687.1 or WP_090966314.1

6. Dihydrodipicolinate reductase (NADPH) (DHDPRy), EC 1.3.1.26
   2,3-Dihydrodipicolinate + H+ + NADPH => NADP+ + 2,3,4,5-Tetrahydrodipicolinate  (cytosol)
   Genes: WP_090963678.1

7. Tetrahydrodipicolinate succinylase (THDPS), EC 2.3.1.117
   H2O + Succinyl-CoA + 2,3,4,5-Tetrahydrodipicolinate => CoA + N-Succinyl-2-L-amino-6-oxoheptanedioate  (cytosol)
   Genes: WP_090963447.1 or WP_090966096.1

8. Succinyldiaminopimelate transaminase (SDPTA), EC 2.6.1.17
   2-Oxoglutarate + N-Succinyl-LL-2,6-diaminoheptanedioate <=> L-Glutamate + N-Succinyl-2-L-amino-6-oxoheptanedioate  (cytosol)
   Genes: WP_090961274.1 or WP_090961718.1

9. Homoserine kinase (HSK), EC 2.7.1.39
   ATP + L-Homoserine => ADP + H+ + O-Phospho-L-homoserine  (cytosol)
   Genes: WP_090960113.1

10. Threonine synthase (THRS), EC 4.2.3.1
   H2O + O-Phospho-L-homoserine => Phosphate + L-Threonine  (cytosol)
   Genes: WP_090960091.1

11. Succinyl-diaminopimelate desuccinylase (SDPDS), EC 3.5.1.18
   H2O + N-Succinyl-LL-2,6-diaminoheptanedioate => LL-2,6-Diaminoheptanedioate + Succinate  (cytosol)
   Genes: WP_090963443.1

12. Diaminopimelate epimerase (DAPE), EC 5.1.1.7
   LL-2,6-Diaminoheptanedioate <=> Meso-2,6-Diaminoheptanedioate  (cytosol)
   Genes: WP_090961521.1

13. Diaminopimelate decarboxylase (DAPDC), EC 4.1.1.20
   Meso-2,6-Diaminoheptanedioate + H+ => CO2 + L-Lysine  (cytosol)
   Genes: WP_090962825.1

Genes: WP_090963354.1, WP_055892160.1, WP_090959175.1, WP_090962825.1, WP_090961521.1, WP_090963678.1, WP_090958158.1, WP_090965665.1, WP_090965687.1, WP_090966314.1, WP_090959493.1, WP_090960113.1, WP_090963443.1, WP_090961274.1, WP_090961718.1, WP_090963447.1, WP_090966096.1, WP_090960091.1